L-kynurenine degradation in Achromobacter spanius

Class: Amino-acid degradation. Proteins placed by automatic annotation (unreviewed entries).

Sub-pathway: L-alanine and anthranilate from L-kynurenine
Step 1 of 1: kynureninase (EC 3.7.1.3). Genes: kynU (CLM73_22355, A0A2S0IGQ4)
  3-hydroxy-L-kynurenine + H2O = 3-hydroxyanthranilate + L-alanine + H(+) [RHEA:25143]
  L-kynurenine + H2O = anthranilate + L-alanine + H(+) [RHEA:16813]
